Threonine and Lysine Metabolism in Oceanicola litoreus DSM 29440
Subsystem of EMBL GEMs Oceanicola litoreus DSM 29440, a genome-scale metabolic model of Oceanicola litoreus DSM 29440. It holds 13 reactions and 21 genes.
The model file names no subsystems; reactions are grouped by the subsystem or pathway that their identifiers have in BiGG, VMH, KEGG or MetaCyc, so a group may be only a fragment of its pathway.

1. Aspartate kinase, EC 2.7.2.4
   L-Aspartate + ATP ⇌ 4-Phospho-L-aspartate + ADP  (cytosol)
   Genes: WP_074254760.1 or WP_074256105.1

2. Aspartate-semialdehyde dehydrogenase, EC 1.2.1.11
   L-Aspartate 4-semialdehyde + Nicotinamide adenine dinucleotide phosphate + Phosphate ⇌ 4-Phospho-L-aspartate + H+ + Nicotinamide adenine dinucleotide phosphate - reduced  (cytosol)
   Genes: WP_074258119.1

3. L-allo-threonine dehydrogenase, EC 1.1.1.381
   L-Allo-threonine + Nicotinamide adenine dinucleotide phosphate ⇌ L-2-Amino-3-oxobutanoate + H+ + Nicotinamide adenine dinucleotide phosphate - reduced  (cytosol)
   Genes: WP_074256740.1 or WP_074256787.1

4. Homoserine dehydrogenase (NADPH), EC 1.1.1.3
   L-Homoserine + Nicotinamide adenine dinucleotide phosphate ⇌ L-Aspartate 4-semialdehyde + H+ + Nicotinamide adenine dinucleotide phosphate - reduced  (cytosol)
   Genes: WP_074256043.1

5. Dihydrodipicolinate synthase
   L-Aspartate 4-semialdehyde + Pyruvate → 2,3-Dihydrodipicolinate + H+ + 2 H2O  (cytosol)
   Genes: WP_074255056.1 or WP_074258032.1 or WP_074258037.1 or WP_074258163.1 or WP_084192933.1

6. Dihydrodipicolinate reductase (NADPH), EC 1.3.1.26
   2,3-Dihydrodipicolinate + H+ + Nicotinamide adenine dinucleotide phosphate - reduced → Nicotinamide adenine dinucleotide phosphate + 2,3,4,5-Tetrahydrodipicolinate  (cytosol)
   Genes: WP_074257131.1

7. Tetrahydrodipicolinate succinylase, EC 2.3.1.117
   H2O + Succinyl-CoA + 2,3,4,5-Tetrahydrodipicolinate → Coenzyme A + N-Succinyl-2-L-amino-6-oxoheptanedioate  (cytosol)
   Genes: WP_074257065.1

8. Succinyldiaminopimelate transaminase, EC 2.6.1.17
   2-Oxoglutarate + N-Succinyl-LL-2,6-diaminoheptanedioate ⇌ L-Glutamate + N-Succinyl-2-L-amino-6-oxoheptanedioate  (cytosol)
   Genes: WP_074256930.1 or WP_074257162.1

9. Succinyl-diaminopimelate desuccinylase, EC 3.5.1.18
   H2O + N-Succinyl-LL-2,6-diaminoheptanedioate → LL-2,6-Diaminoheptanedioate + Succinate  (cytosol)
   Genes: WP_074256690.1 or WP_074257944.1

10. Diaminopimelate epimerase, EC 5.1.1.7
   LL-2,6-Diaminoheptanedioate ⇌ Meso-2,6-Diaminoheptanedioate  (cytosol)
   Genes: WP_074257232.1

11. Diaminopimelate decarboxylase, EC 4.1.1.20
   Meso-2,6-Diaminoheptanedioate + H+ → CO2 + L-Lysine  (cytosol)
   Genes: WP_074254270.1

12. Lysine decarboxylase, EC 4.1.1.18
   H+ + L-Lysine → 1,5-Diaminopentane + CO2  (cytosol)
   Genes: WP_074257231.1

13. Threonine synthase, EC 4.2.3.1
   H2O + O-Phospho-L-homoserine → Phosphate + L-Threonine  (cytosol)
   Genes: WP_074254726.1

Genes: WP_074258119.1, WP_074254760.1, WP_074256105.1, WP_074256740.1, WP_074256787.1, WP_074254270.1, WP_074257232.1, WP_074257131.1, WP_074255056.1, WP_074258032.1, WP_074258037.1, WP_074258163.1, WP_084192933.1, WP_074256043.1, WP_074257231.1, WP_074256690.1, WP_074257944.1, WP_074256930.1, WP_074257162.1, WP_074257065.1, WP_074254726.1